# Redox homeostasis > enzymatic reactive oxygen scavenging > superoxide dismutase activities > copper chaperone (CCS)

Organism: Secale cereale
Source: MapMan bin assignment (PLAZA 5.0)

Genes assigned to this bin (2):
- GWHGASIY002897
- GWHGASIY010283

Identifier: 10.2.1.4
Parent bin: Redox homeostasis > enzymatic reactive oxygen scavenging > superoxide dismutase activities
